Pathway: One carbon pool by folate - Nibricoccus aquaticus HZ-65
KEGG pathway vbh00670
Organism: Nibricoccus aquaticus HZ-65 (Prokaryotes > Bacteria > Verrucomicrobiota > Nibricoccus)
The steps and any description are KEGG's general ones. This genome's genes are matched to them by orthology.
Class: Metabolism > Metabolism of cofactors and vitamins

[C1-unit interconversion, prokaryotes (module M00140, partly present)]
1. Tetrahydrofolate <=> 5,10-Methylenetetrahydrofolate. 5,10-Methylenetetrahydrofolate + Glycine + H2O <=> Tetrahydrofolate + L-Serine (R00945, EC 2.1.2.1). Catalysed by glycine hydroxymethyltransferase: CMV30_04035.
2. 5,10-Methylenetetrahydrofolate <=> 5,10-Methenyltetrahydrofolate. 5,10-Methylenetetrahydrofolate + NADP+ <=> 5,10-Methenyltetrahydrofolate + NADPH (R01220, EC 1.5.1.5). Catalysed by methylenetetrahydrofolate dehydrogenase (NADP+) / methenyltetrahydrofolate cyclohydrolase: CMV30_16365.
3. 5,10-Methenyltetrahydrofolate <=> 10-Formyltetrahydrofolate. 5,10-Methenyltetrahydrofolate + H2O <=> 10-Formyltetrahydrofolate + H+ (R01655, EC 3.5.4.9). Catalysed by methylenetetrahydrofolate dehydrogenase (NADP+) / methenyltetrahydrofolate cyclohydrolase: CMV30_16365.
4. 10-Formyltetrahydrofolate <=> Tetrahydrofolate. Reaction R00943. No gene is listed for this step.

[Further reactions]
  5-Methyltetrahydrofolate <=> Tetrahydrofolate. 5-Methyltetrahydrofolate + L-Homocysteine <=> Tetrahydrofolate + L-Methionine (R00946, EC 2.1.1.13). Catalysed by 5-methyltetrahydrofolate--homocysteine methyltransferase: metH (CMV30_04215), CMV30_04230.
  Tetrahydrofolate <=> 5,10-Methylenetetrahydrofolate. [Protein]-S8-aminomethyldihydrolipoyllysine + Tetrahydrofolate <=> Dihydrolipoylprotein + 5,10-Methylenetetrahydrofolate + Ammonia (R04125, EC 2.1.2.10). Catalysed by glycine cleavage system T protein (aminomethyltransferase): gcvT (CMV30_17695).
  5,10-Methylenetetrahydrofolate => 5-Methyltetrahydrofolate. 5-Methyltetrahydrofolate + NAD+ <=> 5,10-Methylenetetrahydrofolate + NADH + H+ (R07168, EC 1.5.1.54). Catalysed by methylenetetrahydrofolate reductase (NADH): metF (CMV30_04060).
  5,10-Methenyltetrahydrofolate => Folinic acid. Folinic acid <=> 5,10-Methenyltetrahydrofolate + H2O (R02300, EC 2.1.2.10). Catalysed by glycine cleavage system T protein (aminomethyltransferase): gcvT.
  5,10-Methenyltetrahydrofolate => Tetrahydrofolate. 5'-Phosphoribosylglycinamide + 5,10-Methenyltetrahydrofolate + H2O <=> 5'-Phosphoribosyl-N-formylglycinamide + Tetrahydrofolate (R04326, EC 2.1.2.2). Catalysed by phosphoribosylglycinamide formyltransferase 1: CMV30_10025.
  10-Formyltetrahydrofolate => Tetrahydrofolate. 10-Formyltetrahydrofolate + H2O <=> Formate + Tetrahydrofolate (R00944, EC 3.5.1.10). Catalysed by formyltetrahydrofolate deformylase: purU (CMV30_06400).
  10-Formyltetrahydrofolate => Tetrahydrofolate. L-Methionyl-tRNA + 10-Formyltetrahydrofolate <=> Tetrahydrofolate + N-Formylmethionyl-tRNA (R03940, EC 2.1.2.9). Catalysed by methionyl-tRNA formyltransferase: CMV30_02835.
  10-Formyltetrahydrofolate <=> Tetrahydrofolate. 10-Formyltetrahydrofolate + 5'-Phosphoribosylglycinamide <=> Tetrahydrofolate + 5'-Phosphoribosyl-N-formylglycinamide (R04325, EC 2.1.2.2). Catalysed by phosphoribosylglycinamide formyltransferase 1: CMV30_10025.
  10-Formyltetrahydrofolate <=> Tetrahydrofolate. 10-Formyltetrahydrofolate + 1-(5'-Phosphoribosyl)-5-amino-4-imidazolecarboxamide <=> Tetrahydrofolate + 1-(5'-Phosphoribosyl)-5-formamido-4-imidazolecarboxamide (R04560, EC 2.1.2.3). Catalysed by phosphoribosylaminoimidazolecarboxamide formyltransferase / IMP cyclohydrolase: purH (CMV30_01245).

[Modules complete in this genome]
  Glycine cleavage system (M00621)
